One subsystem of 225915.5 (emmamglass/ProbioticsAndWomensHealth), a genome-scale metabolic model of Paenibacillus timonensis: 4 reactions and 7 genes.
The model file names no subsystems; reactions are grouped by the subsystem or pathway that their identifiers have in BiGG, VMH, KEGG or MetaCyc, so a group may be only a fragment of its pathway.
The model names genes by KEGG entries, such as pdx:Psed_1630. These are probably homologs, not this organism's own genes.

1. 2-phenylacetamide hydro-lyase (nitrile-forming), EC 4.2.1.84
   Benzyl cyanide + H2O <-> 2-Phenylacetamide  (cytosol)
   Genes: pdx:Psed_1630

2. Nitrile hydratase, EC 4.2.1.84
   Vinyl cyanide + H2O <-> Acrylamide  (cytosol)
   Genes: pdx:Psed_1630

3. Acrylamidase, EC 3.5.1.4
   Acrylamide + H2O -> Acrylate + NH3  (cytosol)
   Genes: pxl:BS614_07245 or pste:PSTEL_07565 or fbt:D770_25305 or lagg:B0E33_10030 or vei:Veis_0353

4. rxn03704, EC 1.13.11.2
   3-Vinylcatechol + O2 -> 2-Hydroxy-6-oxoocta-2,4,7-trienoate + H+  (cytosol)
   Genes: plut:EI981_11810

Subsystem: Styrene degradation